Fatty Acid Metabolism in Tardiphaga robiniae Vaf 07
Subsystem of EMBL GEMs Tardiphaga robiniae Vaf 07, a genome-scale metabolic model of Tardiphaga robiniae Vaf 07. It holds 5 reactions and 4 genes.
The model file names no subsystems; reactions are grouped by the subsystem or pathway that their identifiers have in BiGG, VMH, KEGG or MetaCyc, so a group may be only a fragment of its pathway.

reaction | equation | compartment | EC | gene rule | PMID
Fatty acid oxidation (tetradecanoate) | ATP + 7 CoA + 6 FAD + 6 H2O + 6 NAD+ + Tetradecanoate (n-C14:0) -> 7 Acetyl-CoA + AMP + 6 FADH2 + 6 H+ + 6 NADH + Diphosphate | cytosol | - | WP_068729312.1 and WP_068733024.1 and WP_068733026.1 and WP_068734981.1 | -
Fatty acid oxidation (octadecanoate) | ATP + 9 CoA + 8 FAD + 8 H2O + 8 NAD+ + Octadecanoate (n-C18:0) -> 9 Acetyl-CoA + AMP + 8 FADH2 + 8 H+ + 8 NADH + Diphosphate | cytosol | - | WP_068729312.1 and WP_068733024.1 and WP_068733026.1 and WP_068734981.1 | -
PLCD | H2O + Phosphatidyl 1D myo inositol -> 1,2-Diacyl-sn-glycerol (dihexadecanoyl, n-C16:0) + H+ + 1D-myo-Inositol 1-phosphate | cytosol | - | - | -
PLIPA1E160 | H2O + Phosphatidylethanolamine (dihexadecanoyl, n-C16:0) -> 2-Acyl-sn-glycero-3-phosphoethanolamine (n-C16:0) + H+ + Hexadecanoate (n-C16:0) | cytosol | 3.1.1.32 | - | -
Fatty acid oxidation (n-C16:0) | ATP + 8 CoA + 7 FAD + 7 H2O + Hexadecanoate (n-C16:0) + 7 NAD+ -> 8 Acetyl-CoA + AMP + 7 FADH2 + 7 H+ + 7 NADH + Diphosphate | cytosol | - | WP_068729312.1 and WP_068733024.1 and WP_068733026.1 and WP_068734981.1 | -